Adenosylcobalamin biosynthesis in Adhaeribacter swui

Class: Cofactor biosynthesis. Proteins placed by automatic annotation (unreviewed entries).

Sub-pathway: adenosylcobalamin from cob(II)yrinate a,c-diamide
Step 2 of 7: corrinoid adenosyltransferase (EC 2.5.1.17). Genes: HUW51_13510 (A0A7G7G955)
  2 cob(II)yrinate a,c diamide + reduced [electron-transfer flavoprotein] + 2 ATP = 2 adenosylcob(III)yrinate a,c-diamide + 2 triphosphate + oxidized [electron-transfer flavoprotein] + 3 H(+) [RHEA:11528]
  2 cob(II)alamin + reduced [electron-transfer flavoprotein] + 2 ATP = 2 adenosylcob(III)alamin + 2 triphosphate + oxidized [electron-transfer flavoprotein] + 3 H(+) [RHEA:28671]
